L-lysine degradation via saccharopine pathway in Advenella incenata

Class: Amino-acid degradation. Proteins placed by automatic annotation (unreviewed entries).

Sub-pathway: glutaryl-CoA from L-lysine
Step 6 of 6: dihydrolipoyllysine-residue succinyltransferase (EC 2.3.1.61). Genes: EV681_3707 (A0A4Q7VAQ7)
  N(6)-[(R)-dihydrolipoyl]-L-lysyl-[protein] + succinyl-CoA = N(6)-[(R)-S(8)-succinyldihydrolipoyl]-L-lysyl-[protein] + CoA [RHEA:15213]
